Organism: Pelolinea submarina. Proteins placed by automatic annotation (unreviewed entries).

Sub-pathway: L-homocysteine from S-adenosyl-L-homocysteine
Step 1 of 1: adenosylhomocysteinase (EC 3.13.2.1). Genes: ahcY (DFR64_0347, A0A347ZUE4)
  S-adenosyl-L-homocysteine + H2O = L-homocysteine + adenosine [RHEA:21708]

Pathway: L-homocysteine biosynthesis (amino-acid biosynthesis) in Pelolinea submarina.
